Tricarboxylic acid cycle in Acinetobacter marinus

Class: Carbohydrate metabolism. Proteins placed by automatic annotation (unreviewed entries).

Sub-pathway: (S)-malate from fumarate
Step 1 of 1: fumarate hydratase (EC 4.2.1.2). Genes: fumC (SAMN05421749_103103, A0A1G6INX6)
  (S)-malate = fumarate + H2O [RHEA:12460]

Sub-pathway: oxaloacetate from (S)-malate (quinone route)
Step 1 of 1: malate dehydrogenase (quinone) (EC 1.1.5.4). Genes: mqo (SAMN05421749_10938, A0A1G6NAW5)
  (S)-malate + a quinone = a quinol + oxaloacetate [RHEA:46012]

Sub-pathway: isocitrate from oxaloacetate
Step 1 of 2: citrate synthase (unknown stereospecificity) (EC 2.3.3.16); citrate (Si)-synthase (EC 2.3.3.1). Genes: SAMN05421749_101498 (A0A1G6GWD9)
  oxaloacetate + acetyl-CoA + H2O = citrate + CoA + H(+) [RHEA:16845]
Step 1 of 2: citrate synthase (unknown stereospecificity) (EC 2.3.3.16); citrate (Si)-synthase (EC 2.3.3.1); 2-methylcitrate synthase (EC 2.3.3.5). Genes: SAMN05421749_101100 (A0A1G6GK93), SAMN05421749_101283 (A0A1G6GSU6)
  oxaloacetate + acetyl-CoA + H2O = citrate + CoA + H(+) [RHEA:16845]
  propanoyl-CoA + oxaloacetate + H2O = (2S,3S)-2-methylcitrate + CoA + H(+) [RHEA:23780]
Step 2 of 2: aconitate hydratase (EC 4.2.1.3). Genes: SAMN05421749_1075 (A0A1G6MGT1)
  citrate = D-threo-isocitrate [RHEA:10336]
Step 2 of 2: aconitate hydratase (EC 4.2.1.3); 2-methylisocitrate dehydratase (EC 4.2.1.99). Genes: SAMN05421749_101470 (A0A1G6GVN2)
  citrate = D-threo-isocitrate [RHEA:10336]
  (2S,3R)-3-hydroxybutane-1,2,3-tricarboxylate = 2-methyl-cis-aconitate + H2O [RHEA:17941]

Sub-pathway: succinate from succinyl-CoA (ligase route)
Step 1 of 1: succinate--CoA ligase (ADP-forming) (EC 6.2.1.5); succinate--CoA ligase (GDP-forming) (EC 6.2.1.4). Genes: sucD (SAMN05421749_1065, A0A1G6LXK2), sucC (SAMN05421749_1066, A0A1G6LXT9)
  succinate + ATP + CoA = succinyl-CoA + ADP + phosphate [RHEA:17661]
  GTP + succinate + CoA = succinyl-CoA + GDP + phosphate [RHEA:22120]

Not placed at a step:
Other members. Genes: SAMN05421749_101496 (A0A1G6GWC2)
